Pentose phosphate pathway in Phreatobacter cathodiphilus

Class: Carbohydrate degradation. Proteins placed by automatic annotation (unreviewed entries).

Sub-pathway: D-ribose 5-phosphate from D-ribulose 5-phosphate (non-oxidative stage)
Step 1 of 1: ribose-5-phosphate isomerase (EC 5.3.1.6). Genes: rpiA (C6569_15105, A0A2S0NDP8)
  aldehydo-D-ribose 5-phosphate = D-ribulose 5-phosphate [RHEA:14657]

Not placed at a step:
Other members. Genes: gnd (C6569_19280, A0A2S0NGJ3)
